A KEGG organism pathway
Organism: Corynebacterium kalinowskii (Prokaryotes > Bacteria > Actinomycetota > Corynebacterium)
Projected from a reference pathway through KEGG orthologs, so not all of it need apply to this organism.

[Reaction sequence 1]
1. Acetyl-[acyl-carrier protein] + Malonyl-[acyl-carrier protein] => Acetoacetyl-[acp]. Acetyl-[acyl-carrier protein] + Malonyl-[acyl-carrier protein] <=> Acetoacetyl-[acp] + CO2 + Acyl-carrier protein (R04355, EC 2.3.1.-). Catalysed by fatty acid synthase, bacteria type: kasB (CKALI_02715).
2. Acetoacetyl-[acp] <=> (3R)-3-Hydroxybutanoyl-[acyl-carrier protein]. (3R)-3-Hydroxybutanoyl-[acyl-carrier protein] + NADP+ <=> Acetoacetyl-[acp] + NADPH + H+ (R04533, EC 1.1.1.100, 2.3.1.-). Catalysed by 3-oxoacyl-[acyl-carrier protein] reductase: fabG3 (CKALI_07200); fatty acid synthase, bacteria type: kasB.
3. (3R)-3-Hydroxybutanoyl-[acyl-carrier protein] <=> But-2-enoyl-[acyl-carrier protein]. (3R)-3-Hydroxybutanoyl-[acyl-carrier protein] <=> But-2-enoyl-[acyl-carrier protein] + H2O (R04428, EC 2.3.1.-). Catalysed by fatty acid synthase, bacteria type: kasB.
4. But-2-enoyl-[acyl-carrier protein] <=> Butyryl-[acp]. Butyryl-[acp] + NAD+ <=> But-2-enoyl-[acyl-carrier protein] + NADH + H+ (R04429, EC 2.3.1.-). Catalysed by fatty acid synthase, bacteria type: kasB.
5. Butyryl-[acp] + Malonyl-[acyl-carrier protein] => 3-Oxohexanoyl-[acp]. Butyryl-[acp] + Malonyl-[acyl-carrier protein] <=> 3-Oxohexanoyl-[acp] + CO2 + Acyl-carrier protein (R04952, EC 2.3.1.-). Catalysed by fatty acid synthase, bacteria type: kasB.
6. 3-Oxohexanoyl-[acp] <=> (3R)-3-Hydroxyhexanoyl-[acyl-carrier protein]. (3R)-3-Hydroxyhexanoyl-[acyl-carrier protein] + NADP+ <=> 3-Oxohexanoyl-[acp] + NADPH + H+ (R04953, EC 1.1.1.100, 2.3.1.-). Catalysed by 3-oxoacyl-[acyl-carrier protein] reductase: fabG3; fatty acid synthase, bacteria type: kasB.
7. (3R)-3-Hydroxyhexanoyl-[acyl-carrier protein] <=> trans-Hex-2-enoyl-[acp]. (3R)-3-Hydroxyhexanoyl-[acyl-carrier protein] <=> trans-Hex-2-enoyl-[acp] + H2O (R04954, EC 2.3.1.-). Catalysed by fatty acid synthase, bacteria type: kasB.
8. trans-Hex-2-enoyl-[acp] <=> Hexanoyl-[acp]. Hexanoyl-[acp] + NAD+ <=> trans-Hex-2-enoyl-[acp] + NADH + H+ (R04955, EC 2.3.1.-). Catalysed by fatty acid synthase, bacteria type: kasB.
9. Hexanoyl-[acp] + Malonyl-[acyl-carrier protein] => 3-Oxooctanoyl-[acp]. Hexanoyl-[acp] + Malonyl-[acyl-carrier protein] <=> 3-Oxooctanoyl-[acp] + CO2 + Acyl-carrier protein (R04957, EC 2.3.1.-). Catalysed by fatty acid synthase, bacteria type: kasB.
10. 3-Oxooctanoyl-[acp] <=> (3R)-3-Hydroxyoctanoyl-[acyl-carrier protein]. (3R)-3-Hydroxyoctanoyl-[acyl-carrier protein] + NADP+ <=> 3-Oxooctanoyl-[acp] + NADPH + H+ (R04536, EC 1.1.1.100, 2.3.1.-). Catalysed by 3-oxoacyl-[acyl-carrier protein] reductase: fabG3; fatty acid synthase, bacteria type: kasB.
11. (3R)-3-Hydroxyoctanoyl-[acyl-carrier protein] <=> trans-Oct-2-enoyl-[acp]. (3R)-3-Hydroxyoctanoyl-[acyl-carrier protein] <=> trans-Oct-2-enoyl-[acp] + H2O (R04537, EC 2.3.1.-). Catalysed by fatty acid synthase, bacteria type: kasB.
12. trans-Oct-2-enoyl-[acp] <=> Octanoyl-[acp]. Octanoyl-[acp] + NAD+ <=> trans-Oct-2-enoyl-[acp] + NADH + H+ (R04958, EC 2.3.1.-). Catalysed by fatty acid synthase, bacteria type: kasB.
13. Octanoyl-[acp] + Malonyl-[acyl-carrier protein] => 3-Oxodecanoyl-[acp]. Octanoyl-[acp] + Malonyl-[acyl-carrier protein] <=> 3-Oxodecanoyl-[acp] + CO2 + Acyl-carrier protein (R04960, EC 2.3.1.-). Catalysed by fatty acid synthase, bacteria type: kasB.
14. 3-Oxodecanoyl-[acp] <=> (3R)-3-Hydroxydecanoyl-[acyl-carrier protein]. (3R)-3-Hydroxydecanoyl-[acyl-carrier protein] + NADP+ <=> 3-Oxodecanoyl-[acp] + NADPH (R04534, EC 1.1.1.100, 2.3.1.-). Catalysed by 3-oxoacyl-[acyl-carrier protein] reductase: fabG3; fatty acid synthase, bacteria type: kasB.
15. (3R)-3-Hydroxydecanoyl-[acyl-carrier protein] <=> trans-Dec-2-enoyl-[acp]. (3R)-3-Hydroxydecanoyl-[acyl-carrier protein] <=> trans-Dec-2-enoyl-[acp] + H2O (R04535, EC 2.3.1.-). Catalysed by fatty acid synthase, bacteria type: kasB.
16. trans-Dec-2-enoyl-[acp] <=> Decanoyl-[acp]. Decanoyl-[acp] + NAD+ <=> trans-Dec-2-enoyl-[acp] + NADH + H+ (R04961, EC 2.3.1.-). Catalysed by fatty acid synthase, bacteria type: kasB.
17. Decanoyl-[acp] + Malonyl-[acyl-carrier protein] => 3-Oxododecanoyl-[acp]. Decanoyl-[acp] + Malonyl-[acyl-carrier protein] <=> 3-Oxododecanoyl-[acp] + CO2 + Acyl-carrier protein (R04963, EC 2.3.1.-). Catalysed by fatty acid synthase, bacteria type: kasB.
18. 3-Oxododecanoyl-[acp] <=> (3R)-3-Hydroxydodecanoyl-[acyl-carrier protein]. (3R)-3-Hydroxydodecanoyl-[acyl-carrier protein] + NADP+ <=> 3-Oxododecanoyl-[acp] + NADPH + H+ (R04964, EC 1.1.1.100, 2.3.1.-). Catalysed by 3-oxoacyl-[acyl-carrier protein] reductase: fabG3; fatty acid synthase, bacteria type: kasB.
19. (3R)-3-Hydroxydodecanoyl-[acyl-carrier protein] <=> trans-Dodec-2-enoyl-[acp]. (3R)-3-Hydroxydodecanoyl-[acyl-carrier protein] <=> trans-Dodec-2-enoyl-[acp] + H2O (R04965, EC 2.3.1.-). Catalysed by fatty acid synthase, bacteria type: kasB.
20. trans-Dodec-2-enoyl-[acp] <=> Dodecanoyl-[acyl-carrier protein]. Dodecanoyl-[acyl-carrier protein] + NAD+ <=> trans-Dodec-2-enoyl-[acp] + NADH + H+ (R04724, EC 2.3.1.-). Catalysed by fatty acid synthase, bacteria type: kasB.
21. Dodecanoyl-[acyl-carrier protein] + Malonyl-[acyl-carrier protein] => 3-Oxotetradecanoyl-[acp]. Dodecanoyl-[acyl-carrier protein] + Malonyl-[acyl-carrier protein] <=> 3-Oxotetradecanoyl-[acp] + CO2 + Acyl-carrier protein (R04726, EC 2.3.1.-). Catalysed by fatty acid synthase, bacteria type: kasB.
22. 3-Oxotetradecanoyl-[acp] <=> (3R)-3-Hydroxytetradecanoyl-[acyl-carrier protein]. (3R)-3-Hydroxytetradecanoyl-[acyl-carrier protein] + NADP+ <=> 3-Oxotetradecanoyl-[acp] + NADPH + H+ (R04566, EC 1.1.1.100, 2.3.1.-). Catalysed by 3-oxoacyl-[acyl-carrier protein] reductase: fabG3; fatty acid synthase, bacteria type: kasB.
23. (3R)-3-Hydroxytetradecanoyl-[acyl-carrier protein] <=> trans-Tetradec-2-enoyl-[acp]. (3R)-3-Hydroxytetradecanoyl-[acyl-carrier protein] <=> trans-Tetradec-2-enoyl-[acp] + H2O (R04568, EC 2.3.1.-). Catalysed by fatty acid synthase, bacteria type: kasB.
24. trans-Tetradec-2-enoyl-[acp] <=> Tetradecanoyl-[acp]. Tetradecanoyl-[acp] + NAD+ <=> trans-Tetradec-2-enoyl-[acp] + NADH + H+ (R04966, EC 2.3.1.-). Catalysed by fatty acid synthase, bacteria type: kasB.
25. Tetradecanoyl-[acp] + Malonyl-[acyl-carrier protein] => 3-Oxohexadecanoyl-[acp]. Tetradecanoyl-[acp] + Malonyl-[acyl-carrier protein] <=> 3-Oxohexadecanoyl-[acp] + CO2 + Acyl-carrier protein (R04968, EC 2.3.1.-). Catalysed by fatty acid synthase, bacteria type: kasB.
26. 3-Oxohexadecanoyl-[acp] <=> (3R)-3-Hydroxypalmitoyl-[acyl-carrier protein]. (3R)-3-Hydroxypalmitoyl-[acyl-carrier protein] + NADP+ <=> 3-Oxohexadecanoyl-[acp] + NADPH + H+ (R04543, EC 1.1.1.100, 2.3.1.-). Catalysed by 3-oxoacyl-[acyl-carrier protein] reductase: fabG3; fatty acid synthase, bacteria type: kasB.
27. (3R)-3-Hydroxypalmitoyl-[acyl-carrier protein] <=> trans-Hexadec-2-enoyl-[acp]. (3R)-3-Hydroxypalmitoyl-[acyl-carrier protein] <=> trans-Hexadec-2-enoyl-[acp] + H2O (R04544, EC 2.3.1.-). Catalysed by fatty acid synthase, bacteria type: kasB.
28. trans-Hexadec-2-enoyl-[acp] <=> Hexadecanoyl-[acp]. Hexadecanoyl-[acp] + NAD+ <=> trans-Hexadec-2-enoyl-[acp] + NADH + H+ (R04969, EC 2.3.1.-). Catalysed by fatty acid synthase, bacteria type: kasB.

[Reaction sequence 2]
1. Acetyl-CoA <=> Malonyl-CoA. ATP + Acetyl-CoA + HCO3- <=> ADP + Orthophosphate + Malonyl-CoA (R00742, EC 6.4.1.2). Catalysed by acetyl-CoA/propionyl-CoA/long-chain acyl-CoA carboxylase, biotin carboxylase, biotin carboxyl carrier protein: accC (CKALI_09425).
2. Malonyl-CoA => Malonyl-[acyl-carrier protein]. Malonyl-CoA + Acyl-carrier protein <=> CoA + Malonyl-[acyl-carrier protein] (R01626, EC 2.3.1.-). Catalysed by fatty acid synthase, bacteria type: kasB.
3. From the substrate of step 1: Acetyl-CoA => Acetyl-[acyl-carrier protein]. Acetyl-CoA + Acyl-carrier protein <=> CoA + Acetyl-[acyl-carrier protein] (R01624, EC 2.3.1.-). Catalysed by fatty acid synthase, bacteria type: kasB.
4. Acetyl-[acyl-carrier protein] + Malonyl-[acyl-carrier protein] => Acetoacetyl-[acp]. Reaction R04355 (kasB), as in step 1 of reaction sequence 1.

[Further reactions]
- Hexadecanoic acid => Palmitoyl-CoA. ATP + Hexadecanoic acid + CoA <=> AMP + Palmitoyl-CoA + Diphosphate (R01280, EC 6.2.1.3). Catalysed by long-chain-fatty-acid---CoA ligase: CKALI_03545, fadD1 (CKALI_10580), fadD2 (CKALI_10585).
- 3-Oxoacyl-[acyl-carrier protein] <=> (3R)-3-Hydroxyacyl-[acyl-carrier protein]. (3R)-3-Hydroxyacyl-[acyl-carrier protein] + NADP+ <=> 3-Oxoacyl-[acyl-carrier protein] + NADPH + H+ (R02767, EC 1.1.1.100). Catalysed by 3-oxoacyl-[acyl-carrier protein] reductase: fabG3.
- Hexadecanoyl-[acp] + Malonyl-[acyl-carrier protein] => 3-Oxostearoyl-[acp]. Hexadecanoyl-[acp] + Malonyl-[acyl-carrier protein] <=> 3-Oxostearoyl-[acp] + Acyl-carrier protein + CO2 (R07762, EC 2.3.1.-). Catalysed by fatty acid synthase, bacteria type: kasB.
- 3-Oxostearoyl-[acp] <=> (3R)-3-Hydroxyoctadecanoyl-[acyl-carrier protein]. 3-Oxostearoyl-[acp] + NADPH + H+ <=> (3R)-3-Hydroxyoctadecanoyl-[acyl-carrier protein] + NADP+ (R07763, EC 1.1.1.100, 2.3.1.-). Catalysed by 3-oxoacyl-[acyl-carrier protein] reductase: fabG3; fatty acid synthase, bacteria type: kasB.
- (3R)-3-Hydroxyoctadecanoyl-[acyl-carrier protein] <=> (2E)-Octadecenoyl-[acp]. (3R)-3-Hydroxyoctadecanoyl-[acyl-carrier protein] <=> (2E)-Octadecenoyl-[acp] + H2O (R07764, EC 2.3.1.-). Catalysed by fatty acid synthase, bacteria type: kasB.
- (2E)-Octadecenoyl-[acp] <=> Octadecanoyl-[acyl-carrier protein]. (2E)-Octadecenoyl-[acp] + NADH + H+ <=> Octadecanoyl-[acyl-carrier protein] + NAD+ (R07765, EC 2.3.1.-). Catalysed by fatty acid synthase, bacteria type: kasB.
- Hexadecanoyl-[acp] => Palmitoyl-CoA. Hexadecanoyl-[acp] + CoA <=> Palmitoyl-CoA + Acyl-carrier protein (R10700, EC 2.3.1.-). Catalysed by fatty acid synthase, bacteria type: kasB.
- Long-chain fatty acid => Long-chain acyl-CoA. ATP + Long-chain fatty acid + CoA <=> AMP + Diphosphate + Long-chain acyl-CoA (R00390, EC 6.2.1.3). Catalysed by long-chain-fatty-acid---CoA ligase: CKALI_03545, fadD1, fadD2.
- Malonyl-CoA + Acetyl-CoA => Long-chain acyl-CoA. Acetyl-CoA + n Malonyl-CoA + n NADPH + n NADH + 2n H+ <=> Long-chain acyl-CoA + n CoA + n CO2 + n NADP+ + n NAD+ + n H2O (R12328, EC 2.3.1.-). Catalysed by fatty acid synthase, bacteria type: kasB.

The pathway described above: Fatty acid biosynthesis - Corynebacterium kalinowskii
KEGG pathway ckw00061
Class: Metabolism > Lipid metabolism

[Modules complete in this genome]
- beta-Oxidation, acyl-CoA synthesis (M00086)
- Fatty acid biosynthesis, elongation (M00083)
